One subsystem of AGORA2 Stenotrophomonas rhizophila PCA13, a genome-scale metabolic model of Stenotrophomonas rhizophila PCA13, version 2.01: 8 reactions and 7 genes.

1. D-Fructose 1-Phosphate D-Glyceraldehyde-3-Phosphate-Lyase, EC 4.1.2.13
   D-Fructose 1-phosphate <-> Dihydroxyacetone phosphate + D-Glyceraldehyde  (cytosol)

2. Triokinase, EC 2.7.1.28
   ATP + D-Glyceraldehyde -> ADP + Glyceraldehyde 3-phosphate + proton  (cytosol)
   Genes: g.245260.CDS.1058

3. Hexokinase (D-Mannose:ATP), EC 2.7.1.1, 2.7.1.7
   ATP + D-Mannose -> ADP + proton + D-Mannose 6-phosphate  (cytosol)

4. Mannose-6-Phosphate Isomerase, EC 5.3.1.8
   D-Mannose 6-phosphate <-> D-Fructose 6-phosphate  (cytosol)

5. Phosphomannomutase, EC 5.4.2.8
   D-Mannose 1-phosphate <-> D-Mannose 6-phosphate  (cytosol)
   Genes: g.245260.CDS.3625 or g.245260.CDS.3818

6. Mannose-1-Phosphate Guanylyltransferase (GDP), EC 2.7.7.22
   GDP + proton + D-Mannose 1-phosphate -> GDP-alpha-D-mannose(2-) + hydrogenphosphate  (cytosol)
   Genes: g.245260.CDS.3992 or g.245260.CDS.3992

7. xylose isomerase, EC 5.3.1.5
   D-glucose <-> D-Fructose  (cytosol)
   Genes: g.245260.CDS.1047 or g.245260.CDS.2860

8. Hexokinase (D-Fructose:ATP), EC 2.7.1.1, 2.7.1.4
   ATP + D-Fructose -> ADP + D-Fructose 6-phosphate + proton  (cytosol)
   Genes: g.245260.CDS.2398

Subsystem: Fructose and mannose metabolism